DRAP1: predicted functional interactions
Reactome functional interaction network. Organism: Homo sapiens.

- DRAP1 has a predicted functional interaction (classifier score) with BRF2 (0.90), BRMS1 (0.91), DR1 (1.00), FOXD3 (0.91), GATAD2B (0.89), GTF2B (0.96), GTF2E1 (0.91), GTF2F1 (0.91), HDAC8 (0.90), MEIS2 (0.89), POLR2A (0.89), SMARCA2 (0.91), TAF9B (0.97), TBP (0.96).